Ectoine biosynthesis in Novosphingobium pentaromativorans US6-1

Class: Amine and polyamine biosynthesis. Proteins placed by automatic annotation (unreviewed entries).

Sub-pathway: L-ectoine from L-aspartate 4-semialdehyde
Step 1 of 3: diaminobutyrate--2-oxoglutarate transaminase (EC 2.6.1.76). Genes: NSU_2106 (G6ECN5)
  L-2,4-diaminobutanoate + 2-oxoglutarate = L-aspartate 4-semialdehyde + L-glutamate [RHEA:11160]
Step 2 of 3: diaminobutyrate acetyltransferase (EC 2.3.1.178). Genes: ectA (NSU_2105, G6ECN4)
  L-2,4-diaminobutanoate + acetyl-CoA = (2S)-4-acetamido-2-aminobutanoate + CoA + H(+) [RHEA:16901]
Step 3 of 3: ectoine synthase (EC 4.2.1.108). Genes: ectC (NSU_2107, G6ECN6)
  (2S)-4-acetamido-2-aminobutanoate = L-ectoine + H2O [RHEA:17281]
